A KEGG organism pathway
Organism: Dyadobacter chenwenxiniae (Prokaryotes > Bacteria > Bacteroidota > Dyadobacter)
The steps and any description are KEGG's general ones. This genome's genes are matched to them by orthology.

## Reaction sequence 1
1) Acetyl-CoA + Oxaloacetate <=> Citrate. Citrate + CoA <=> Acetyl-CoA + H2O + Oxaloacetate (R00351, EC 2.3.3.1). Catalysed by citrate synthase: MUK70_06600.
2) Citrate <=> Isocitrate. Citrate <=> cis-Aconitate + H2O (R01325, EC 4.2.1.3). Catalysed by aconitate hydratase 2 / 2-methylisocitrate dehydratase: MUK70_09205; aconitate hydratase A / 2-methylisocitrate dehydratase: MUK70_09200. Then: Isocitrate <=> cis-Aconitate + H2O (R01900, EC 4.2.1.3). Catalysed by aconitate hydratase 2 / 2-methylisocitrate dehydratase: MUK70_09205; aconitate hydratase A / 2-methylisocitrate dehydratase: MUK70_09200. Alternatively: Citrate <=> Isocitrate (R01324, EC 4.2.1.3). Catalysed by aconitate hydratase 2 / 2-methylisocitrate dehydratase: MUK70_09205; aconitate hydratase A / 2-methylisocitrate dehydratase: MUK70_09200.
3) Isocitrate => 2-Oxoglutarate. Isocitrate + NADP+ <=> Oxalosuccinate + NADPH + H+ (R01899, EC 1.1.1.42). Catalysed by isocitrate dehydrogenase: MUK70_23935. Then: Oxalosuccinate <=> 2-Oxoglutarate + CO2 (R00268, EC 1.1.1.42). Catalysed by isocitrate dehydrogenase: MUK70_23935. Alternatively: Isocitrate + NADP+ <=> 2-Oxoglutarate + CO2 + NADPH + H+ (R00267, EC 1.1.1.42). Catalysed by isocitrate dehydrogenase: MUK70_23935.
4) 2-Oxoglutarate + Enzyme N6-(lipoyl)lysine => [Dihydrolipoyllysine-residue succinyltransferase] S-succinyldihydrolipoyllysine. 2-Oxoglutarate + Thiamin diphosphate <=> 3-Carboxy-1-hydroxypropyl-ThPP + CO2 (R00621, EC 1.2.4.2). Catalysed by 2-oxoglutarate dehydrogenase E1 component: MUK70_30515. Then: 3-Carboxy-1-hydroxypropyl-ThPP + Enzyme N6-(lipoyl)lysine <=> [Dihydrolipoyllysine-residue succinyltransferase] S-succinyldihydrolipoyllysine + Thiamin diphosphate (R03316, EC 1.2.4.2). Catalysed by 2-oxoglutarate dehydrogenase E1 component: MUK70_30515. Alternatively: 2-Oxoglutarate + Enzyme N6-(lipoyl)lysine <=> [Dihydrolipoyllysine-residue succinyltransferase] S-succinyldihydrolipoyllysine + CO2 (R01700, EC 1.2.4.2). Catalysed by 2-oxoglutarate dehydrogenase E1 component: MUK70_30515.
5) [Dihydrolipoyllysine-residue succinyltransferase] S-succinyldihydrolipoyllysine <=> Succinyl-CoA + Enzyme N6-(dihydrolipoyl)lysine. Succinyl-CoA + Enzyme N6-(dihydrolipoyl)lysine <=> CoA + [Dihydrolipoyllysine-residue succinyltransferase] S-succinyldihydrolipoyllysine (R02570, EC 2.3.1.61). Catalysed by 2-oxoglutarate dehydrogenase E2 component (dihydrolipoamide succinyltransferase): MUK70_08685, odhB (MUK70_30520).
6) Enzyme N6-(dihydrolipoyl)lysine <=> Enzyme N6-(lipoyl)lysine. Enzyme N6-(dihydrolipoyl)lysine + NAD+ <=> Enzyme N6-(lipoyl)lysine + NADH + H+ (R07618, EC 1.8.1.4). Catalysed by dihydrolipoyl dehydrogenase: lpdA (MUK70_22585).
7) Succinyl-CoA <=> Succinate. ATP + Succinate + CoA <=> ADP + Orthophosphate + Succinyl-CoA (R00405, EC 6.2.1.5). Catalysed by succinyl-CoA synthetase alpha subunit: sucD (MUK70_28395); succinyl-CoA synthetase beta subunit: sucC (MUK70_29300).
8) Succinate <=> Fumarate. Quinone + Succinate <=> Hydroquinone + Fumarate (R02164, EC 1.3.5.1). Catalysed by succinate dehydrogenase flavoprotein subunit: MUK70_22700; succinate dehydrogenase iron-sulfur subunit: MUK70_22695; succinate dehydrogenase cytochrome b subunit: MUK70_22705.
9) Fumarate <=> (S)-Malate. (S)-Malate <=> Fumarate + H2O (R01082, EC 4.2.1.2). Catalysed by fumarate hydratase, class II: fumC (MUK70_28870).
10) (S)-Malate => Oxaloacetate. (S)-Malate + NAD+ <=> Oxaloacetate + NADH + H+ (R00342, EC 1.1.1.37). Catalysed by malate dehydrogenase: mdh (MUK70_19830). Alternatively: (S)-Malate + Quinone <=> Oxaloacetate + Hydroquinone (R00361, EC 1.1.5.4). Catalysed by malate dehydrogenase (quinone): MUK70_19470.

## Reaction sequence 2
1) Pyruvate + Thiamin diphosphate => 2-(alpha-Hydroxyethyl)thiamine diphosphate. Pyruvate + Thiamin diphosphate <=> 2-(alpha-Hydroxyethyl)thiamine diphosphate + CO2 (R00014, EC 1.2.4.1). Catalysed by pyruvate dehydrogenase E1 component subunit alpha: pdhA (MUK70_23105); pyruvate dehydrogenase E1 component subunit beta: MUK70_24895.
2) 2-(alpha-Hydroxyethyl)thiamine diphosphate + Enzyme N6-(lipoyl)lysine <=> [Dihydrolipoyllysine-residue acetyltransferase] S-acetyldihydrolipoyllysine + Thiamin diphosphate (R03270, EC 1.2.4.1). Catalysed by pyruvate dehydrogenase E1 component subunit alpha: pdhA; pyruvate dehydrogenase E1 component subunit beta: MUK70_24895.
3) [Dihydrolipoyllysine-residue acetyltransferase] S-acetyldihydrolipoyllysine <=> Acetyl-CoA + Enzyme N6-(dihydrolipoyl)lysine. Acetyl-CoA + Enzyme N6-(dihydrolipoyl)lysine <=> CoA + [Dihydrolipoyllysine-residue acetyltransferase] S-acetyldihydrolipoyllysine (R02569, EC 2.3.1.12). Catalysed by pyruvate dehydrogenase E2 component (dihydrolipoyllysine-residue acetyltransferase): MUK70_14005.
  Alternative to steps 1-3: Pyruvate => Acetyl-CoA. Pyruvate + CoA + NAD+ <=> Acetyl-CoA + CO2 + NADH + H+ (R00209, EC 1.2.1.104). Catalysed by pyruvate dehydrogenase E1 component subunit alpha: pdhA; pyruvate dehydrogenase E1 component subunit beta: MUK70_24895; dihydrolipoyl dehydrogenase: lpdA; pyruvate dehydrogenase E2 component (dihydrolipoyllysine-residue acetyltransferase): MUK70_14005.
4) Enzyme N6-(dihydrolipoyl)lysine <=> Enzyme N6-(lipoyl)lysine. Reaction R07618 (lpdA), as in step 6 of reaction sequence 1.

Name of this pathway: Citrate cycle (TCA cycle) - Dyadobacter chenwenxiniae
KEGG pathway dcn00020
Class: Metabolism > Carbohydrate metabolism

## Modules complete in this genome
  Citrate cycle, first carbon oxidation, oxaloacetate => 2-oxoglutarate (M00010)
  Citrate cycle, second carbon oxidation, 2-oxoglutarate => oxaloacetate (M00011)
  Citrate cycle (TCA cycle, Krebs cycle) (M00009)
  Pyruvate oxidation, pyruvate => acetyl-CoA (M00307)
